Organism: Cucumis sativus
Source: MapMan bin assignment (MapMan store resource 536)

Genes assigned to this bin (2):
- csav3_2g030250
- csav3_3g047990

MapMan bin: Amino acid metabolism > glutamate group amino acid biosynthesis > glutamate-derived amino acids > arginine > argininosuccinate lyase
Identifier: 4.1.1.2.4
Parent bin: Amino acid metabolism > glutamate group amino acid biosynthesis > glutamate-derived amino acids > arginine
